Organism: Chimaeribacter californicus. Proteins placed by automatic annotation (unreviewed entries).

Sub-pathway: heme O from protoheme
Step 1 of 1: heme o synthase (EC 2.5.1.141). Genes: cyoE (CYR55_07970, A0A2N5E9U0)
  heme b + (2E,6E)-farnesyl diphosphate + H2O = Fe(II)-heme o + diphosphate [RHEA:28070]

Pathway: heme O biosynthesis (porphyrin-containing compound metabolism) in Chimaeribacter californicus.
